Organism: Panicum hallii
Source: MapMan bin assignment (PLAZA 5.0)

Genes assigned to this bin (1):
- Pahal.9G488200

MapMan bin: Nucleotide metabolism > purines > ribonucleotide (RN) anabolism > adenylosuccinate lyase
Identifier: 6.1.1.8
Parent bin: Nucleotide metabolism > purines > ribonucleotide (RN) anabolism
